Glutamine biosynthesis in Thermosulfidibacter takaii ABI70S6

Genome GCF_001547735.1 (Aquificota); 5 of 6 orthologous groups present.

- GlnA, Glutamine synthetase (COG0174; EC 6.3.1.2): AXH83_RS02405 (WP_068549197.1, 469 aa)
  L-glutamate + NH4(+) + ATP = L-glutamine + ADP + phosphate + H(+)
- GltB1, Glutamate synthase domain 1 (COG0067; EC 1.4.1.13): AXH83_RS00065 (WP_231963406.1, 372 aa)
  2 L-glutamate + NADP(+) = L-glutamine + 2-oxoglutarate + NADPH + H(+)
- GltB2, Glutamate synthase domain 2 (COG0069; EC 1.4.1.13): AXH83_RS00050 (WP_068548477.1, 509 aa)
  2 L-glutamate + NADP(+) = L-glutamine + 2-oxoglutarate + NADPH + H(+)
- GltB3, Glutamate synthase domain 3 (COG0070; EC 1.4.1.13): AXH83_RS00070 (WP_068548483.1, 251 aa)
  2 L-glutamate + NADP(+) = L-glutamine + 2-oxoglutarate + NADPH + H(+)
- GltD, NADPH-dependent glutamate synthase small chain (COG0493; EC 1.4.1.13): AXH83_RS03610 (WP_068549495.1, 470 aa), AXH83_RS03985 (WP_068549566.1, 499 aa), AXH83_RS08005 (WP_068550358.1, 1125 aa)
  2 L-glutamate + NADP(+) = L-glutamine + 2-oxoglutarate + NADPH + H(+)
Not found in this genome: GdhA (COG0334)
